Pathway: Acarbose and validamycin biosynthesis - Brucella intermedia
KEGG pathway oin00525
Organism: Brucella intermedia (Prokaryotes > Bacteria > Alphaproteobacteria > Brucella)
The steps and any description are KEGG's general ones. This genome's genes are matched to them by orthology.
Class: Metabolism > Biosynthesis of other secondary metabolites

Reactions
* D-Glucose 1-phosphate => dTDP-glucose. dTTP + D-Glucose 1-phosphate <=> Diphosphate + dTDP-glucose (R02328, EC 2.7.7.24). Catalysed by glucose-1-phosphate thymidylyltransferase: rfbA (IAR37_05925).
* dTDP-glucose => dTDP-4-oxo-6-deoxy-D-glucose. dTDP-glucose <=> dTDP-4-oxo-6-deoxy-D-glucose + H2O (R06513, EC 4.2.1.46). Catalysed by dTDP-glucose 4,6-dehydratase: rfbB (IAR37_05935).

Other genes on the map
* IAR37_20305: NAD(P)-dependent oxidoreductase
